Organism: Acinetobacter venetianus RAG-1 = CIP 110063. Proteins placed by automatic annotation (unreviewed entries).

Sub-pathway: xanthine from guanine
Step 1 of 1: guanine deaminase (EC 3.5.4.3). Genes: F959_03295 (N8YGK5)
  guanine + H2O + H(+) = xanthine + NH4(+) [RHEA:14665]

Pathway: guanine degradation (purine metabolism) in Acinetobacter venetianus RAG-1 = CIP 110063.
